Organism: Streptomyces cellostaticus. Proteins placed by automatic annotation (unreviewed entries).

Sub-pathway: phenylpyruvate from prephenate
Step 1 of 1: prephenate dehydratase (EC 4.2.1.51). Genes: AQI88_19295 (A0A101NLB0)
  prephenate + H(+) = 3-phenylpyruvate + CO2 + H2O [RHEA:21648]

Pathway: L-phenylalanine biosynthesis (amino-acid biosynthesis) in Streptomyces cellostaticus.
